Mycolic acid biosynthesis - Rhodoferax aquaticus
KEGG pathway rhg00074
Organism: Rhodoferax aquaticus (Prokaryotes > Bacteria > Betaproteobacteria > Rhodoferax)
Genes are placed on KEGG's reference pathway by orthology. The organism may not use every step.
Class: Metabolism > Lipid metabolism

Reactions
  Malonyl-CoA + Acyl-carrier protein => Malonyl-[acyl-carrier protein]. Malonyl-CoA + Acyl-carrier protein <=> CoA + Malonyl-[acyl-carrier protein] (R01626, EC 2.3.1.39). Catalysed by [acyl-carrier-protein] S-malonyltransferase: fabD (EXZ61_15310).
  Apo-[acyl-carrier protein] => Acyl-carrier protein. CoA + Apo-[acyl-carrier protein] <=> Adenosine 3',5'-bisphosphate + Acyl-carrier protein (R01625, EC 2.7.8.7). Catalysed by holo-[acyl-carrier protein] synthase: EXZ61_15235.

Other genes on the map
  EXZ61_15300: acyl carrier protein [K02078]
